L-proline degradation into L-glutamate in Pseudoduganella namucuonensis

Class: Amino-acid degradation. Proteins placed by automatic annotation (unreviewed entries).

Sub-pathway: L-glutamate from L-proline
Step 2 of 2: L-glutamate gamma-semialdehyde dehydrogenase (EC 1.2.1.88); proline dehydrogenase (EC 1.5.5.2). Genes: SAMN05216552_1003118 (A0A1I7G8C8)
  L-glutamate 5-semialdehyde + NAD(+) + H2O = L-glutamate + NADH + 2 H(+) [RHEA:30235]
  L-proline + a quinone = (S)-1-pyrroline-5-carboxylate + a quinol + H(+) [RHEA:23784]
